Glycerophospholipid metabolism in Neotabrizicola shimadae

Class: Membrane lipid metabolism. Proteins placed by automatic annotation (unreviewed entries).

Member: glycerol-3-phosphate dehydrogenase [NAD(P)(+)] (EC 1.1.1.94); glycerol-3-phosphate dehydrogenase (NAD(+)) (EC 1.1.1.8). Genes: gpsA (JO391_19600, A0A8G0ZXH7)
  sn-glycerol 3-phosphate + NAD(+) = dihydroxyacetone phosphate + NADH + H(+) [RHEA:11092]
  sn-glycerol 3-phosphate + NADP(+) = dihydroxyacetone phosphate + NADPH + H(+) [RHEA:11096]
